Carbohydrate-active enzymes of one genome, by CAZy family (locus or protein name [GenBank protein]).
Glycoside Hydrolases (GH) in 18 proteins; GlycosylTransferases (GT) in 24 proteins; Carbohydrate Esterases (CE) in 2 proteins; Carbohydrate-Binding Modules (CBM) in 5 proteins

GH1 (3): GRI00_00515 [QYY85120.1]; GRI00_08850 [QYY86623.1]; GRI00_01190 [QYY85239.1]
GH2 (1): GRI00_00835 [QYY85176.1]
GH13 (1): GRI00_08995 (TreC) [QYY86650.1]
GH25 (4): GRI00_03155 [QYY85602.1]; GRI00_05970 [QYY86091.1]; GRI00_02825 [QYY85545.1]; GRI00_03750 [QYY85690.1]
GH65 (1): GRI00_04985 [QYY85920.1]
GH73 (2): GRI00_06915 [QYY86746.1]; GRI00_02030 [QYY86701.1]
GH126 (1): GRI00_01370 [QYY85273.1]
GH127 (1): GRI00_00720 [QYY85154.1]
GH170 (1): GRI00_00955 [QYY85199.1]
GHnc (2): GRI00_03690 [QYY85680.1]; GRI00_06020 [QYY86101.1]
GT2 (10): GRI00_02780 [QYY85537.1]; GRI00_02750 [QYY85533.1]; GRI00_00400 [QYY85099.1]; GRI00_08510 [QYY86561.1]; GRI00_00600 [QYY85131.1]; GRI00_08060 [QYY86473.1]; GRI00_00510 [QYY85119.1]; GRI00_08515 [QYY86562.1]; GRI00_01385 [QYY85275.1]; GRI00_08055 [QYY86472.1]
GT4 (4): GRI00_03250 [QYY85620.1]; GRI00_00925 [QYY85193.1]; GRI00_03255 [QYY85621.1]; GRI00_00930 [QYY85194.1]
GT8+GT8 (1): GRI00_00885 [QYY85185.1]
GT26 (1): GRI00_07675 [QYY86409.1]
GT28 (1): GRI00_05720 (MurG) [QYY86060.1]
GT51 (2): GRI00_04780 [QYY85882.1]; GRI00_03830 [QYY86719.1]
GT111 (1): GRI00_02740 [QYY85531.1]
GT113 (1): GRI00_02760 [QYY86707.1]
GT119 (2): GRI00_05565 [QYY86029.1]; GRI00_06595 [QYY86208.1]
GT125 (1): GRI00_02765 [QYY85535.1]
CE9 (2): GRI00_07685 (NagA) [QYY86411.1]; GRI00_08745 (NagA) [QYY86604.1]
CBM50 (3): GRI00_00150 [QYY85056.1]; GRI00_06805 [QYY86248.1]; GRI00_05200 [QYY85959.1]
CBM50+CBM50 (1): GRI00_05605 [QYY86037.1]
CBM50+GHnc (1): GRI00_06810 [QYY86249.1]

This is Pediococcus sp. MR001.